A KEGG organism pathway
Organism: Oceanicaulis alexandrii (Prokaryotes > Bacteria > Alphaproteobacteria > Oceanicaulis)
Derived from the reference map by orthology, which does not show that the pathway is active here.
Only part of this genome's gene assignments is listed here.

[Reactions]
* 2-Hydroxymuconate <=> gamma-Oxalocrotonate (R03966, EC 5.3.2.6). Catalysed by 4-oxalocrotonate tautomerase: ABWI01_01890.

This pathway is Dioxin degradation - Oceanicaulis alexandrii.
KEGG pathway oax00621
Class: Metabolism > Xenobiotics biodegradation and metabolism
